MapMan bin: Nutrient uptake > nitrogen assimilation > ammonium assimilation > glutamate synthase activities > Fd-dependent glutamate synthase (Fd-GOGAT)
Species: Zea mays
Database: MapMan bin assignment (PLAZA 5.0)
Identifier: 25.1.4.2.1
Parent bin: Nutrient uptake > nitrogen assimilation > ammonium assimilation > glutamate synthase activities

Genes assigned to this bin (1):
- LOC542710 (ferredoxin-dependent glutamate synthase 1)
